MapMan bin: Cell division > meiotic recombination > meiotic double strand break initiation > accessory protein (PRD2/MEI4)
Species: Cucumis sativus
Database: MapMan bin assignment (MapMan store resource 536)
Identifier: 13.3.2.3
Parent bin: Cell division > meiotic recombination > meiotic double strand break initiation

Genes assigned to this bin (1):
- csav3_2g007610
